Gluconeogenesis in Microbulbifer agarilyticus

Class: Carbohydrate biosynthesis. Proteins placed by automatic annotation (unreviewed entries).

Member: pyruvate, water dikinase (EC 2.7.9.2). Genes: Mag101_08740 (A0A1Q2M4Z0)
  pyruvate + ATP + H2O = phosphoenolpyruvate + AMP + phosphate + 2 H(+) [RHEA:11364]
Member: glucose-6-phosphate isomerase (EC 5.3.1.9). Genes: pgi (Mag101_04455, A0A1Q2M2M7), pgi (Mag101_12815, A0A1Q2M6P1)
  alpha-D-glucose 6-phosphate = beta-D-fructose 6-phosphate [RHEA:11816]
Member: triose-phosphate isomerase (EC 5.3.1.1). Genes: tpiA (Mag101_03850, A0A1Q2M2U6)
  D-glyceraldehyde 3-phosphate = dihydroxyacetone phosphate [RHEA:18585]
Member: phosphoenolpyruvate carboxykinase (ATP) (EC 4.1.1.49). Genes: pckA (Mag101_16790, A0A1Q2M8W3)
  oxaloacetate + ATP = phosphoenolpyruvate + ADP + CO2 [RHEA:18617]
